Protoheme biosynthesis in Psychrobacter phenylpyruvicus

Class: Porphyrin-containing compound metabolism. Proteins placed by automatic annotation (unreviewed entries).

Sub-pathway: protoheme from protoporphyrin-IX
Step 1 of 1: protoporphyrin ferrochelatase (EC 4.98.1.1); coproporphyrin ferrochelatase (EC 4.99.1.9). Genes: hemH (NCTC10526_00204, A0A379LH86)
  heme b + 2 H(+) = protoporphyrin IX + Fe(2+) [RHEA:22584]
  Fe-coproporphyrin III + 2 H(+) = coproporphyrin III + Fe(2+) [RHEA:49572]
